Ethanolamine degradation in Rhizobium rhizogenes K84

Class: Amine and polyamine degradation. Proteins placed by automatic annotation (unreviewed entries).

Member: ethanolamine ammonia-lyase (EC 4.3.1.7). Genes: eutC (Arad_10020, B9JMH8), eutB (Arad_10021, B9JMH9)
  ethanolamine = acetaldehyde + NH4(+) [RHEA:15313]
